One subsystem of EMBL GEMs Legionella pneumophila subsp pneumophila str Philadelphia 1, a genome-scale metabolic model of Legionella pneumophila subsp pneumophila str Philadelphia 1: 4 reactions and 5 genes.
The model file names no subsystems; reactions are grouped by the subsystem or pathway that their identifiers have in BiGG, VMH, KEGG or MetaCyc, so a group may be only a fragment of its pathway.

1. Methylglyoxal synthase, EC 4.2.3.3
   Dihydroxyacetone phosphate → Methylglyoxal + Phosphate  (cytosol)
   Genes: YP_095967.1 (can also be spontaneous)

2. Aldose reductase (methylglyoxal), EC 1.1.1.-
   H+ + Methylglyoxal + NADPH → Acetol + NADP+  (cytosol)
   Genes: YP_096078.1

3. Lactoylglutathione lyase, EC 4.4.1.5
   Reduced glutathione + Methylglyoxal → (R)-S-Lactoylglutathione  (cytosol)
   Genes: YP_095899.1

4. Hydroxyacylglutathione hydrolase, EC 3.1.2.6
   H2O + (R)-S-Lactoylglutathione → Reduced glutathione + H+ + D-Lactate  (cytosol)
   Genes: YP_094816.1 or YP_095325.1

Subsystem: Methylglyoxal Metabolism